Ectoine biosynthesis in Streptomyces prasinopilosus

Class: Amine and polyamine biosynthesis. Proteins placed by automatic annotation (unreviewed entries).

Sub-pathway: L-ectoine from L-aspartate 4-semialdehyde
Step 1 of 3: diaminobutyrate--2-oxoglutarate transaminase (EC 2.6.1.76). Genes: SAMN05216505_1011112 (A0A1G6KFA6)
  L-2,4-diaminobutanoate + 2-oxoglutarate = L-aspartate 4-semialdehyde + L-glutamate [RHEA:11160]
Step 2 of 3: diaminobutyrate acetyltransferase (EC 2.3.1.178). Genes: ectA (SAMN05216505_1011113, A0A1G6KFF8)
  L-2,4-diaminobutanoate + acetyl-CoA = (2S)-4-acetamido-2-aminobutanoate + CoA + H(+) [RHEA:16901]
Step 3 of 3: ectoine synthase (EC 4.2.1.108). Genes: ectC (SAMN05216505_1011111, A0A1G6KFI2)
  (2S)-4-acetamido-2-aminobutanoate = L-ectoine + H2O [RHEA:17281]
